Organism: Tripterygium wilfordii
Source: MapMan bin assignment (PLAZA 5.0)

Genes assigned to this bin (3):
- TWI53G0930
- TWI31G0747
- TWI09G1554

MapMan bin: Protein modification > glycosylation > N-linked glycosylation > oligosaccharyl transferase (OST) complex > component DGL1
Identifier: 18.1.1.5.5
Parent bin: Protein modification > glycosylation > N-linked glycosylation > oligosaccharyl transferase (OST) complex
